IMP biosynthesis via salvage pathway in Companilactobacillus suantsaicola

Class: Purine metabolism. Proteins placed by automatic annotation (unreviewed entries).

Sub-pathway: IMP from hypoxanthine
Step 1 of 1: hypoxanthine phosphoribosyltransferase (EC 2.4.2.8). Genes: hpt (EGT49_06310, A0A4Z0JMD3)
  GMP + diphosphate = guanine + 5-phospho-alpha-D-ribose 1-diphosphate [RHEA:25424]
  IMP + diphosphate = hypoxanthine + 5-phospho-alpha-D-ribose 1-diphosphate [RHEA:17973]
